# RNA polymerase - Escherichia ruysiae
KEGG pathway eruy03020
Organism: Escherichia ruysiae (Prokaryotes > Bacteria > Enterobacteria > Escherichia)
Genes are placed on KEGG's reference pathway by orthology. The organism may not use every step.
Class: Genetic Information Processing > Transcription

Genes:
- rpoB (OSH18_14275): DNA-directed RNA polymerase subunit beta [K03043; EC 2.7.7.6]
- rpoC (OSH18_14280): DNA-directed RNA polymerase subunit beta' [K03046; EC 2.7.7.6]
- rpoA (OSH18_10630): DNA-directed RNA polymerase subunit alpha [K03040; EC 2.7.7.6]
- rpoZ (OSH18_13475): DNA-directed RNA polymerase subunit omega [K03060; EC 2.7.7.6]
